Organism: Bythopirellula goksoeyrii. Proteins placed by automatic annotation (unreviewed entries).

Sub-pathway: AMP from IMP
Step 1 of 2: adenylosuccinate synthase (EC 6.3.4.4). Genes: purA (Pr1d_15720, A0A5B9Q5I8)
  IMP + L-aspartate + GTP = N(6)-(1,2-dicarboxyethyl)-AMP + GDP + phosphate + 2 H(+) [RHEA:15753]
Step 2 of 2: adenylosuccinate lyase (EC 4.3.2.2). Genes: purB (Pr1d_02650, A0A5B9Q218)
  N(6)-(1,2-dicarboxyethyl)-AMP = fumarate + AMP [RHEA:16853]
  (2S)-2-[5-amino-1-(5-phospho-beta-D-ribosyl)imidazole-4-carboxamido]succinate = 5-amino-1-(5-phospho-beta-D-ribosyl)imidazole-4-carboxamide + fumarate [RHEA:23920]

Pathway: AMP biosynthesis via de novo pathway (purine metabolism) in Bythopirellula goksoeyrii.
